UMP biosynthesis via de novo pathway in Halomonas korlensis

Class: Pyrimidine metabolism. Proteins placed by automatic annotation (unreviewed entries).

Sub-pathway: (S)-dihydroorotate from bicarbonate
Step 1 of 3: carbamoyl-phosphate synthase (glutamine-hydrolyzing) (EC 6.3.5.5); glutaminase (EC 3.5.1.2). Genes: carA (SAMN04487955_11623, A0A1I7K9H8)
  hydrogencarbonate + L-glutamine + 2 ATP + H2O = carbamoyl phosphate + L-glutamate + 2 ADP + phosphate + 2 H(+) [RHEA:18633]
  L-glutamine + H2O = L-glutamate + NH4(+) [RHEA:15889]
Step 1 of 3: carbamoyl-phosphate synthase (glutamine-hydrolyzing) (EC 6.3.5.5); carbamoyl-phosphate synthase (ammonia) (EC 6.3.4.16). Genes: carB (SAMN04487955_11624, A0A1I7K9E1)
  hydrogencarbonate + L-glutamine + 2 ATP + H2O = carbamoyl phosphate + L-glutamate + 2 ADP + phosphate + 2 H(+) [RHEA:18633]
  hydrogencarbonate + NH4(+) + 2 ATP = carbamoyl phosphate + 2 ADP + phosphate + 2 H(+) [RHEA:18029]
Step 2 of 3: aspartate carbamoyltransferase (EC 2.1.3.2). Genes: SAMN04487955_103196 (A0A1I7GRU3)
  carbamoyl phosphate + L-aspartate = N-carbamoyl-L-aspartate + phosphate + H(+) [RHEA:20013]
Step 3 of 3: dihydroorotase (EC 3.5.2.3). Genes: pyrC (SAMN04487955_11246, A0A1I7JTL6)
  (S)-dihydroorotate + H2O = N-carbamoyl-L-aspartate + H(+) [RHEA:24296]

Sub-pathway: orotate from (S)-dihydroorotate (quinone route)
Step 1 of 1: dihydroorotate dehydrogenase (quinone) (EC 1.3.5.2). Genes: pyrD (SAMN04487955_10225, A0A1I7FV74)
  (S)-dihydroorotate + a quinone = orotate + a quinol [RHEA:30187]

Sub-pathway: UMP from orotate
Step 1 of 2: orotate phosphoribosyltransferase (EC 2.4.2.10). Genes: pyrE (SAMN04487955_10322, A0A1I7GI57)
  orotidine 5'-phosphate + diphosphate = orotate + 5-phospho-alpha-D-ribose 1-diphosphate [RHEA:10380]
Step 2 of 2: orotidine-5'-phosphate decarboxylase (EC 4.1.1.23). Genes: pyrF (SAMN04487955_10760, A0A1I7IIP0)
  orotidine 5'-phosphate + H(+) = UMP + CO2 [RHEA:11596]
